DUMP biosynthesis in Upupa epops

Class: Pyrimidine metabolism. Proteins placed by automatic annotation (unreviewed entries).

Sub-pathway: dUMP from dCTP (dUTP route)
Step 2 of 2: dUTP diphosphatase (EC 3.6.1.23). Genes: Dut (UPUEPO_R09684, A0A7K6BDZ9)
  dUTP + H2O = dUMP + diphosphate + H(+) [RHEA:10248]
